Path2Models BMID000000140519: Arachidonic acid metabolism
Organism: Carnobacterium sp. (strain 17-4)
3 reactions and 2 genes.
The model assigns no subsystems; reactions are grouped by the KEGG pathway of their KEGG reaction, so a group may be only a fragment of its pathway. Arrows are two-way because the pipeline did not curate directions.

1. Glutathione: 15-HPETE oxidoreductase (MNXR17089_i), EC 1.11.1.9
   15(S)-HPETE(1-) + 2 glutathione <=> glutathione disulfide(2-) + H2O + 15(S)-HETE(1-)  (intracellular)
   Genes: CAR_c04140

2. Glutathione: 5-HPETE oxidoreductase (MNXR60350_i), EC 1.11.1.9
   2 glutathione + 5(S)-HPTE <=> glutathione disulfide(2-) + H2O + 5-hydroxy-6E,8Z,11Z,14Z-icosatetraenoate  (intracellular)
   Genes: CAR_c04140

3. R05055 (MNXR3343_i), EC 2.3.2.-, 2.3.2.2, 3.4.13.19, 3.4.14.6
   H2O + leukotriene D4 <=> leukotriene E4(1-) + glycine  (intracellular)
   Genes: MetaCyc_GHHT_1783_MONOMER

Genes: CAR_c04140, MetaCyc_GHHT_1783_MONOMER